Propanoyl-CoA degradation in Streptomyces palmae

Class: Metabolic intermediate metabolism. Proteins placed by automatic annotation (unreviewed entries).

Sub-pathway: succinyl-CoA from propanoyl-CoA
Step 3 of 3: methylmalonyl-CoA mutase (EC 5.4.99.2). Genes: mutA (E4099_01940, A0A4Z0HJ01)
  (R)-methylmalonyl-CoA = succinyl-CoA [RHEA:22888]
